L-tryptophan biosynthesis in Micromonospora echinaurantiaca

Class: Amino-acid biosynthesis. Proteins placed by automatic annotation (unreviewed entries).

Sub-pathway: L-tryptophan from chorismate
Step 1 of 5: anthranilate synthase (EC 4.1.3.27). Genes: trpE (GA0070609_1139, A0A1C5H8D6)
  chorismate + L-glutamine = anthranilate + pyruvate + L-glutamate + H(+) [RHEA:21732]
Step 2 of 5: anthranilate phosphoribosyltransferase (EC 2.4.2.18). Genes: trpD (GA0070609_0981, A0A1C5H4X1)
  N-(5-phospho-beta-D-ribosyl)anthranilate + diphosphate = 5-phospho-alpha-D-ribose 1-diphosphate + anthranilate [RHEA:11768]
Step 4 of 5: indole-3-glycerol-phosphate synthase (EC 4.1.1.48). Genes: trpC (GA0070609_1142, A0A1C5H871)
  1-(2-carboxyphenylamino)-1-deoxy-D-ribulose 5-phosphate + H(+) = (1S,2R)-1-C-(indol-3-yl)glycerol 3-phosphate + CO2 + H2O [RHEA:23476]
Step 5 of 5: tryptophan synthase (EC 4.2.1.20). Genes: trpB (GA0070609_1143, A0A1C5H889), trpA (GA0070609_1144, A0A1C5H891)
  (1S,2R)-1-C-(indol-3-yl)glycerol 3-phosphate + L-serine = D-glyceraldehyde 3-phosphate + L-tryptophan + H2O [RHEA:10532]
